L-threonine biosynthesis in Haloflavibacter putidus

Class: Amino-acid biosynthesis. Proteins placed by automatic annotation (unreviewed entries).

Sub-pathway: L-threonine from L-aspartate
Step 1 of 5: aspartate kinase (EC 2.7.2.4). Genes: FKR84_09970 (A0A507ZM60)
  L-aspartate + ATP = 4-phospho-L-aspartate + ADP [RHEA:23776]
Step 2 of 5: aspartate-semialdehyde dehydrogenase (EC 1.2.1.11). Genes: asd (FKR84_01420, A0A507ZY80)
  L-aspartate 4-semialdehyde + phosphate + NADP(+) = 4-phospho-L-aspartate + NADPH + H(+) [RHEA:24284]
